CDP-diacylglycerol biosynthesis in Peptococcus niger

Class: Phospholipid metabolism. Proteins placed by automatic annotation (unreviewed entries).

Sub-pathway: CDP-diacylglycerol from sn-glycerol 3-phosphate
Step 3 of 3: phosphatidate cytidylyltransferase (EC 2.7.7.41). Genes: SAMN04489866_1107 (A0A1G6YJT9)
  a 1,2-diacyl-sn-glycero-3-phosphate + CTP + H(+) = a CDP-1,2-diacyl-sn-glycerol + diphosphate [RHEA:16229]
